MapMan bin: Protein homeostasis > proteolysis > threonine-type peptidase activities
Species: Fragaria vesca
Database: MapMan bin assignment (PLAZA 5.0)
Identifier: 19.4.4
Parent bin: Protein homeostasis > proteolysis
Child terms with annotated genes: Protein homeostasis > proteolysis > threonine-type peptidase activities > T3-class gamma-glutamyl transpeptidase (GGT) (2)

Protein homeostasis > proteolysis > threonine-type peptidase activities > T3-class gamma-glutamyl transpeptidase (GGT) (2):
- FvH4_1g06610
- FvH4_1g21940
